Organism: Zoysia japonica ssp. nagirizaki
Source: MapMan bin assignment (PLAZA 5.0)

Genes assigned to this bin (1):
- Zjn_sc00007.1.g00530.1.sm.mkhc

MapMan bin: External stimuli response > virus > virus infection > resistance factor (BTR1)
Identifier: 26.11.3.2
Parent bin: External stimuli response > virus > virus infection
